Urea cycle in Heyndrickxia camelliae

Class: Nitrogen metabolism. Proteins placed by automatic annotation (unreviewed entries).

Sub-pathway: L-ornithine and urea from L-arginine
Step 1 of 1: arginase (EC 3.5.3.1). Genes: rocF (CWO92_23010, A0A2N3LDU1)
  L-arginine + H2O = urea + L-ornithine [RHEA:20569]
